Cell wall organisation > cell wall proteins > expansin activities > alpha-like-class expansin
Punica granatum, MapMan bin assignment (PLAZA 5.0)

Identifier: 21.4.2.2
Parent bin: Cell wall organisation > cell wall proteins > expansin activities

Genes assigned to this bin (1):
- PGR142G2877
